# Nitrogen metabolism - Blautia producta DSM 935
KEGG pathway bcoc00910
Organism: Blautia producta DSM 935 (Prokaryotes > Bacteria > Clostridia > Blautia)
Derived from the reference map by orthology, which does not show that the pathway is active here.
Class: Metabolism > Energy metabolism

The biological process of the nitrogen cycle is a complex interplay among different microorganisms catalyzing different reactions, where nitrogen is found in various oxidation states ranging from +5 in nitrate to -3 in ammonia. The core nitrogen cycle involves four reduction pathways and two oxidation pathways. Nitrogen fixation is the process of reducing atmospheric molecular nitrogen to ammonia, a biologically useful reduced form incorporated into amino acids and other vital compounds. The ability of fixing atmospheric nitrogen by the nitrogenase enzyme complex is present in restricted prokaryotes (diazotrophs). The other reduction pathways are assimilatory nitrate reduction and dissimilatory nitrate reduction both for conversion to ammonia, and denitrification. Denitrification is a respiration in which nitrate or nitrite is reduced as a terminal electron acceptor under low oxygen or anoxic conditions, producing gaseous nitrogen compounds (N2, NO and N2O) to the atmosphere. The two oxidation pathways are nitrification and anaerobic ammonium oxidation (anammox). Nitrification is the oxidation of ammonia (NH3) with oxygen into nitrite followed by the oxidation of nitrite into nitrate. The first step is performed by ammonia-oxidizing microorganisms (e.g., Nitrosomonas and Nitrosococcus) and the second step by nitrite-oxidizing microorganisms (e.g., Nitrobacter). Anammox is a biochemical process of oxidizing ammonium (NH4+) into dinitrogen gas (N2) using nitrite as an electron acceptor. It occurs in the anammoxosome, a membrane bound compartment inside the cytoplasm, of anammox bacteria (e.g., Planctomycetes).

## Reactions
* Carbamoyl phosphate => Carbamate. ATP + Carbamate <=> ADP + Carbamoyl phosphate (R01395, EC 2.7.2.2). Catalysed by carbamate kinase: arcC1_1 (BLCOC_18230), arcC1_2 (BLCOC_40370).
* Ammonia => L-Glutamine. ATP + L-Glutamate + Ammonia <=> ADP + Orthophosphate + L-Glutamine (R00253, EC 6.3.1.2). Catalysed by glutamine synthetase: glnA_1 (BLCOC_10370), glnA1 (BLCOC_50740), glnA_2 (BLCOC_53620), glnA_3 (BLCOC_54000).
* L-Glutamine => L-Glutamate. 2 L-Glutamate + 2 Oxidized ferredoxin <=> L-Glutamine + 2-Oxoglutarate + 2 Reduced ferredoxin + 2 H+ (R00021, EC 1.4.7.1). Catalysed by glutamate synthase (ferredoxin): gltB_2 (BLCOC_53670).
* L-Glutamate <=> Ammonia. L-Glutamate + NAD+ + H2O <=> 2-Oxoglutarate + Ammonia + NADH + H+ (R00243, EC 1.4.1.3). Catalysed by glutamate dehydrogenase (NAD(P)+): BLCOC_17200.
* L-Glutamate <=> Ammonia. L-Glutamate + NADP+ + H2O <=> 2-Oxoglutarate + Ammonia + NADPH + H+ (R00248, EC 1.4.1.13, 1.4.1.3, 1.4.1.4). Catalysed by glutamate dehydrogenase (NAD(P)+): BLCOC_17200; glutamate dehydrogenase (NADP+): gdh_3 (BLCOC_17910); glutamate synthase (NADPH) small chain: gltD_1 (BLCOC_23400), gltD_2 (BLCOC_27480), gltB_1 (BLCOC_53660).
* L-Glutamine => L-Glutamate. 2 L-Glutamate + NADP+ <=> L-Glutamine + 2-Oxoglutarate + NADPH + H+ (R00114, EC 1.4.1.13). Catalysed by glutamate synthase (NADPH) small chain: gltD_1, gltD_2, gltB_1.
* Hydroxylamine => Ammonia. Ammonia + NAD+ + H2O <=> Hydroxylamine + NADH + H+ (R00143, EC 1.7.99.1). Catalysed by hydroxylamine reductase: hcp (BLCOC_04130).
* Formamide => Ammonia + Formate. Formamide + H2O <=> Formate + Ammonia (R00524, EC 3.5.1.49). Catalysed by formamidase: amiF (BLCOC_50480).
